# 1,6-Anhydro-N-acetylmuramic Acid Recycling (SMP0479558, PW501562)

Organism: Haemophilus haemolyticus M19501
Category: Metabolite Pathway / Metabolic
Propagated by homology from SMP0002076

## Description
Most bacteria, including Escherichia coli, are composed of murein which protects and stabilizes the cell wall. Over half of the murein is broken down by Escherichia coli and recycled for the next generation. The main muropeptide is GlcNAc-anhydro-N-acetylmuramic acid (anhMurNAc)-l-Ala-γ-d-Glu-meso-Dap-d-Ala which enters the cytoplasm by AmpG protein. The peptide is then released from the muropeptide. 1,6-Anhydro-N-acetylmuramic acid (anhMurNAc) is recycled by its conversion to N-acetylglucosamine-phosphate (GlcNAc-P). The sugar is phosphorylated by anhydro-N-acetylmuramic acid kinase (AnmK) to produce MurNAc-P. Etherase cleaves MurNAc-P to produce N-acetyl-D-glucosamine 6-phosphate. The product can undergo further degradation or be recycled into peptidoglycan monomers. The pathway's final product is a peptidoglycan biosynthesis precursor, UDP-N-acetyl-α-D-muramate. The enzyme muropeptide ligase (mpl), attaches the recovered Ala-Glu-DAP tripeptide to the precursor UDP-N-acetyl-α-D-muramate to return to the peptide to the peptidoglycan biosynthetic pathway to synthesize the cell wall.

## Proteins
UDP-3-O-acylglucosamine N-acyltransferase; Beta-hexosaminidase; Anhydro-N-acetylmuramic acid kinase; N-acetylmuramic acid 6-phosphate etherase; N-acetylglucosamine-6-phosphate deacetylase; Phosphomannomutase; 1,6-anhydro-N-acetylmuramyl-L-alanine amidase AmpD

## Genes in the diagram
lpxD

## Compounds and other labels in the diagram
1,6-anhydro-N-acetyl-β-muramate; Acetic acid; Acetyl-CoA; Adenosine diphosphate; Adenosine triphosphate; Coenzyme A; D-glucosamine 6-phosphate; D-Lactic acid; diphosphate; GlcNAc-1,6-anhMurNAc-L-Ala-?-D-Glu-DAP-D-Ala; Glucosamine-1P; Hydrogen Ion; L-Ala-γ-D-Glu-DAP-D-Ala; Lipopolysaccharide; N-Acetyl-D-glucosamine; N-Acetyl-D-Glucosamine 6-Phosphate; N-Acetyl-glucosamine 1-phosphate; N-acetyl-β-D-glucosamine(anhydrous)-N-acetylmuramate; N-Acetylmuramate 6-phosphate; Uridine diphosphate-N-acetylglucosamine; Uridine triphosphate; Water

## Reactions among these elements
1. 1,6-anhydro-N-acetyl-β-muramate + Adenosine triphosphate + Water => N-Acetylmuramate 6-phosphate + Adenosine diphosphate + Hydrogen Ion; catalyst: Anhydro-N-acetylmuramic acid kinase
2. N-Acetylmuramate 6-phosphate + Water <=> N-Acetyl-D-Glucosamine 6-Phosphate + D-Lactic acid; catalyst: N-acetylmuramic acid 6-phosphate etherase
3. N-Acetyl-D-Glucosamine 6-Phosphate + Water => D-glucosamine 6-phosphate + Acetic acid; catalyst: N-acetylglucosamine-6-phosphate deacetylase